Organism: Metapseudomonas lalkuanensis. Proteins placed by automatic annotation (unreviewed entries).

Sub-pathway: glutathione from L-cysteine and L-glutamate
Step 1 of 2: glutamate--cysteine ligase (EC 6.3.2.2). Genes: gshA (FXN65_26620, A0A5J6QSQ7)
  L-cysteine + L-glutamate + ATP = gamma-L-glutamyl-L-cysteine + ADP + phosphate + H(+) [RHEA:13285]
Step 2 of 2: glutathione synthase (EC 6.3.2.3). Genes: gshB (FXN65_01635, A0A5J6QEC2)
  gamma-L-glutamyl-L-cysteine + glycine + ATP = glutathione + ADP + phosphate + H(+) [RHEA:13557]

Pathway: glutathione biosynthesis (sulfur metabolism) in Metapseudomonas lalkuanensis.
